XMP biosynthesis via de novo pathway in Allosediminivita pacifica

Class: Purine metabolism. Proteins placed by automatic annotation (unreviewed entries).

Sub-pathway: XMP from IMP
Step 1 of 1: IMP dehydrogenase (EC 1.1.1.205). Genes: guaB (C8N44_114103, A0A2T6AT13)
  IMP + NAD(+) + H2O = XMP + NADH + H(+) [RHEA:11708]
